Organism: Pseudo-nitzschia multistriata. Proteins placed by automatic annotation (unreviewed entries).

Sub-pathway: (S)-tetrahydrodipicolinate from L-aspartate
Step 3 of 4: 4-hydroxy-tetrahydrodipicolinate synthase (EC 4.3.3.7). Genes: PSNMU_V1.4_AUG-EV-PASAV3_0000590 (A0A448YUP8)
  L-aspartate 4-semialdehyde + pyruvate = (2S,4S)-4-hydroxy-2,3,4,5-tetrahydrodipicolinate + H2O + H(+) [RHEA:34171]

Sub-pathway: DL-2,6-diaminopimelate from LL-2,6-diaminopimelate
Step 1 of 1: diaminopimelate epimerase (EC 5.1.1.7). Genes: PSNMU_V1.4_AUG-EV-PASAV3_0118750 (A0A448ZRQ9)
  (2S,6S)-2,6-diaminopimelate = meso-2,6-diaminopimelate [RHEA:15393]

Pathway: L-lysine biosynthesis via DAP pathway (amino-acid biosynthesis) in Pseudo-nitzschia multistriata.
